One subsystem of EMBL GEMs Lactobacillus xiangfangensis LMG 26013, a genome-scale metabolic model of Lactobacillus xiangfangensis LMG 26013: 3 reactions and 3 genes.
The model file names no subsystems; reactions are grouped by the subsystem or pathway that their identifiers have in BiGG, VMH, KEGG or MetaCyc, so a group may be only a fragment of its pathway.

- Glycolate + O2 -> Glyoxylate + Hydrogen peroxide in the cytosol. Glycolate oxidase (EC 1.1.3.15), encoded by WP_057706314.1.
- Glyoxylate + L-Serine <-> Glycine + Hydroxypyruvate in the cytosol. Serine-glyoxilate aminotransferase (EC 2.6.1.45), encoded by WP_057706874.1.
- Glycine + H2O + O2 -> Glyoxylate + Hydrogen peroxide + Ammonium in the cytosol. Glycine oxidase (EC 1.4.3.19, 1.4.3.3), encoded by WP_057707111.1.

Subsystem: Glyoxylate and dicarboxylate metabolism